# Acylcarnitine 5-hydroxyhexadecanedioylcarnitine (SMP0124302, PW125758)

Organism: Homo sapiens
Category: Metabolic

## Reactions among these elements
1. Malonyl-CoA => Acetyl-CoA + Carbon dioxide; catalyst: Malonyl-CoA decarboxylase, mitochondrial (MLYCD)
2. Acetyl-CoA + L-Carnitine <=> L-Acetylcarnitine + Coenzyme A; catalyst: Carnitine O-acetyltransferase (CRAT)
3. L-Acetylcarnitine + L-Carnitine => Acetyl-CoA + Coenzyme A; catalyst: Carnitine O-acetyltransferase (CRAT)
4. Acetyl-CoA => Malonyl-CoA; catalyst: Acetyl-CoA carboxylase 1 (ACACA)

## Proteins
Carnitine O-palmitoyltransferase 1, liver isoform (CPT1A, P50416); Long-chain fatty acid transport protein 1 (SLC27A1, Q6PCB7); Mitochondrial carnitine/acylcarnitine carrier protein (SLC25A20, O43772); Long-chain-fatty-acid--CoA ligase 1 (ACSL1, P33121); Acetyl-CoA carboxylase 1 (ACACA, Q13085); Malonyl-CoA decarboxylase, mitochondrial (MLYCD, O95822); Carnitine O-palmitoyltransferase 2, mitochondrial (CPT2, P23786); Carnitine O-acetyltransferase (CRAT, P43155); Transporter

## Genes in the diagram
SLC22A5

## Compounds and other labels in the diagram
Acetyl-CoA; Adenosine monophosphate; Adenosine triphosphate; Biotin; Carbon dioxide; Coenzyme A; Fatty Acids; L-Acetylcarnitine; L-Carnitine; Magnesium; Malonyl-CoA; Manganese; Pyrophosphate

## Summary
5-hydroxyhexadecanedioylcarnitine is an acylcarnitine. The general role of acylcarnitines is to transport acyl-groups, organic acids and fatty acids, from the cytoplasm into the mitochondria so that they can be broken down to produce energy. As part of this process, 5-hydroxyhexadecanedioic acid is first transported into the cell via the long-chain fatty acid transport protein 1 (FATP1). Once inside the cell it undergoes a reaction to form an acyl-CoA derivative called 5-hydroxyhexadecanedioyl-CoA. This reaction is facilitated by the long-chain fatty-acid CoA ligase 1 protein, which adds a CoA moiety to appropriate acyl groups. Many acyl-CoA groups will then further react with other zwitterionic compounds such as carnitine (to form acylcarnitines) and amino acids (to form acyl amides). The carnitine needed to form acylcarnitines inside the cell is transported into the cell by the organic cation/carnitine transporter 2. In forming an acylcarnitine derivative, 5-hydroxyhexadecanedioyl-CoA reacts with L-carnitine to form 5-hydroxyhexadecanedioylcarnitine. This reaction is catalyzed by carnitine O-palmitoyltransferase. This enzyme resides in the mitochondrial outer membrane. While this reaction takes place, the 5-hydroxyhexadecanedioylcarnitine is moved into the mitochondrial intermembrane space. Following the reaction, the newly synthesized acylcarnitine is transported into the mitochondrial matrix by a mitochondrial carnitine/acylcarnitine carrier protein found in the mitochondrial inner membrane. Once in the matrix, 5-hydroxyhexadecanedioylcarnitine can react with the carnitine O-palmitoyltransferase 2 enzyme found in the mitochondrial inner membrane to once again form 5-hydroxyhexadecanedioyl-CoA and L-carnitine. 5-hydroxyhexadecanedioyl-CoA then enters into the mitochondrial beta-oxidation pathway to form aceytl-CoA. Acetyl-CoA can go on to enter the TCA cycle, or it can react with L-carnitine to form L-acetylcarnitine in a reaction catalyzed by Carnitine O-acetyltransferase. This reaction can occur in both directions, and L-acetylcarnitine and CoA can react to form acetyl-CoA and L-carnitine in certain circumstances. Finally, acetyl-CoA in the cytosol can be catalyzed by acetyl-CoA carboxylase 1 to form malonyl-CoA, which inhibits the action of carnitine O-palmitoyltransferase 1, thereby preventing 5-hydroxyhexadecanedioylcarnitine from forming and thereby preventing it from being transported into the mitochondria.

## References
PMID 1607358, PMID 8584017, PMID 14702039, PMID 12189492, PMID 7892212